Organism: Utricularia gibba
Source: MapMan bin assignment (PLAZA 5.0)

Genes assigned to this bin (4):
unitig_0.g513, unitig_37.g12483, unitig_46.g18757, unitig_748.g7452

MapMan bin: Nutrient uptake > nitrogen assimilation > glutamate deamination > glutamate dehydrogenase
Identifier: 25.1.5.1
Parent bin: Nutrient uptake > nitrogen assimilation > glutamate deamination
